Organism: Mycobacterium marinum M. Proteins placed by automatic annotation (unreviewed entries).

Sub-pathway: L-glutamate from L-proline
Step 1 of 2: proline dehydrogenase (EC 1.5.5.2). Genes: putA (MMAR_4252, B2HS82)
  L-proline + a quinone = (S)-1-pyrroline-5-carboxylate + a quinol + H(+) [RHEA:23784]
Step 2 of 2: L-glutamate gamma-semialdehyde dehydrogenase (EC 1.2.1.88). Genes: rocA (MMAR_4253, B2HS83)
  L-glutamate 5-semialdehyde + NAD(+) + H2O = L-glutamate + NADH + 2 H(+) [RHEA:30235]

Pathway: L-proline degradation into L-glutamate (amino-acid degradation) in Mycobacterium marinum M.
